A KEGG organism pathway
Organism: Nilaparvata lugens (brown planthopper) (Eukaryotes > Animals > Insects > other Insecta)
Derived from the reference map by orthology, which does not show that the pathway is active here.

Reaction sequence 1
Step 1: Dolichyl phosphate => N-Acetyl-D-glucosaminyldiphosphodolichol. UDP-N-acetyl-alpha-D-glucosamine + Dolichyl phosphate <=> UMP + N-Acetyl-D-glucosaminyldiphosphodolichol (R05969, EC 2.7.8.15). Catalysed by UDP-N-acetylglucosamine--dolichyl-phosphate N-acetylglucosaminephosphotransferase: Alg7 (111064513).
Step 2: N-Acetyl-D-glucosaminyldiphosphodolichol => N,N'-Chitobiosyldiphosphodolichol. UDP-N-acetyl-D-glucosamine + N-Acetyl-D-glucosaminyldiphosphodolichol <=> UDP + N,N'-Chitobiosyldiphosphodolichol (R05970, EC 2.4.1.141). Catalysed by beta-1,4-N-acetylglucosaminyltransferase: Alg13 (111049724); beta-1,4-N-acetylglucosaminyltransferase: Alg14 (111045985).
Step 3: N,N'-Chitobiosyldiphosphodolichol => (GlcNAc)2 (Man)1 (PP-Dol)1. GDP-D-mannose + N,N'-Chitobiosyldiphosphodolichol <=> GDP + G00003 (R05972, EC 2.4.1.142). Catalysed by beta-1,4-mannosyltransferase: Alg1 (111047467).
Step 4: (GlcNAc)2 (Man)1 (PP-Dol)1 => (GlcNAc)2 (Man)2 (PP-Dol)1. GDP-D-mannose + G00003 <=> GDP + G00004 (R05973, EC 2.4.1.132). Catalysed by alpha-1,3/alpha-1,6-mannosyltransferase: 120348864, 120352311, 111047421.
Step 5: (GlcNAc)2 (Man)2 (PP-Dol)1 => (GlcNAc)2 (Man)3 (PP-Dol)1. GDP-D-mannose + G00004 <=> GDP + G00005 (R06238, EC 2.4.1.257). Catalysed by alpha-1,3/alpha-1,6-mannosyltransferase: 120348864, 120352311, 111047421.
Step 6: (GlcNAc)2 (Man)3 (PP-Dol)1 => (GlcNAc)2 (Man)4 (PP-Dol)1. G00005 + GDP-D-mannose <=> G10526 + GDP (R06127, EC 2.4.1.131). Catalysed by alpha-1,2-mannosyltransferase: Alg11 (111049230).
Step 7: (GlcNAc)2 (Man)4 (PP-Dol)1 => (GlcNAc)2 (Man)5 (PP-Dol)1. G10526 + GDP-D-mannose <=> G00006 + GDP (R06128, EC 2.4.1.131). Catalysed by alpha-1,2-mannosyltransferase: Alg11.
Step 8: (GlcNAc)2 (Man)5 (PP-Dol)1 => (GlcNAc)2 (Man)6 (PP-Dol)1. Dolichyl phosphate D-mannose + G00006 <=> Dolichyl phosphate + G10595 (R06258, EC 2.4.1.258). Catalysed by alpha-1,3-mannosyltransferase: Alg3 (111052776).
Step 9: (GlcNAc)2 (Man)6 (PP-Dol)1 => (GlcNAc)2 (Man)7 (PP-Dol)1. Dolichyl phosphate D-mannose + G10595 <=> Dolichyl phosphate + G10596 (R06259, EC 2.4.1.259). Catalysed by alpha-1,2-mannosyltransferase: 111061349.
Step 10: (GlcNAc)2 (Man)7 (PP-Dol)1 => (GlcNAc)2 (Man)8 (PP-Dol)1. Dolichyl phosphate D-mannose + G10596 <=> Dolichyl phosphate + G10597 (R06260, EC 2.4.1.260). Catalysed by alpha-1,6-mannosyltransferase: Alg12 (111044467).
Step 11: (GlcNAc)2 (Man)8 (PP-Dol)1 => (GlcNAc)2 (Man)9 (PP-Dol)1. Dolichyl phosphate D-mannose + G10597 <=> Dolichyl phosphate + G00007 (R06261, EC 2.4.1.261). Catalysed by alpha-1,2-mannosyltransferase: 111061349.
Step 12: From the substrate of step 1: Dolichyl phosphate => Dolichyl beta-D-glucosyl phosphate. UDP-glucose + Dolichyl phosphate <=> UDP + Dolichyl beta-D-glucosyl phosphate (R01005, EC 2.4.1.117). Catalysed by dolichyl-phosphate beta-glucosyltransferase: wol (111050608).
Step 13: Dolichyl beta-D-glucosyl phosphate + (GlcNAc)2 (Man)9 (PP-Dol)1 => (Glc)1 (GlcNAc)2 (Man)9 (PP-Dol)1. Dolichyl D-glucosyl phosphate + G00007 <=> Dolichyl phosphate + G10598 (R06262, EC 2.4.1.267). Catalysed by alpha-1,3-glucosyltransferase: gny (111052930).
Step 14: (Glc)1 (GlcNAc)2 (Man)9 (PP-Dol)1 => (Glc)2 (GlcNAc)2 (Man)9 (PP-Dol)1. Dolichyl D-glucosyl phosphate + G10598 <=> Dolichyl phosphate + G10599 (R06263, EC 2.4.1.265). Catalysed by alpha-1,3-glucosyltransferase: xit (111060564).
Step 15: (Glc)2 (GlcNAc)2 (Man)9 (PP-Dol)1 => (Glc)3 (GlcNAc)2 (Man)9 (PP-Dol)1. Dolichyl D-glucosyl phosphate + G10599 <=> Dolichyl phosphate + G00008 (R06264, EC 2.4.1.256). Catalysed by alpha-1,2-glucosyltransferase: Alg10 (111059688).

Reaction sequence 2
Step 1: (Glc)3 (GlcNAc)2 (Man)9 (Asn)1 => (Glc)2 (GlcNAc)2 (Man)9 (Asn)1. H2O + G00009 <=> beta-D-Glucose + G00171 (R05979, EC 3.2.1.106). Catalysed by mannosyl-oligosaccharide glucosidase: GCS1 (111047775).
Step 2: (Glc)2 (GlcNAc)2 (Man)9 (Asn)1 => (Glc)1 (GlcNAc)2 (Man)9 (Asn)1. H2O + G00171 <=> D-Glucose + G00010 (R05980, EC 3.2.1.207). Catalysed by mannosyl-oligosaccharide alpha-1,3-glucosidase: GCS2alpha (111056870).
Step 3: (Glc)1 (GlcNAc)2 (Man)9 (Asn)1 => (GlcNAc)2 (Man)9 (Asn)1. H2O + G00010 <=> D-Glucose + G00011 (R05981, EC 3.2.1.207). Catalysed by mannosyl-oligosaccharide alpha-1,3-glucosidase: GCS2alpha.
Step 4: (GlcNAc)2 (Man)9 (Asn)1 => (GlcNAc)2 (Man)8 (Asn)1. H2O + G00011 <=> D-Mannose + G10694 (R06722, EC 3.2.1.209). Catalysed by endoplasmic reticulum Man9GlcNAc2 1,2-alpha-mannosidase: alpha-Man-Ib (111052078).
Step 5: (GlcNAc)2 (Man)8 (Asn)1 => (GlcNAc)2 (Man)5 (Asn)1. G10694 + 3 H2O <=> G00012 + 3 D-Mannose (R12479, EC 3.2.1.113). Catalysed by mannosyl-oligosaccharide alpha-1,2-mannosidase: alpha-Man-Ia (111050759).

Reaction sequence 3 (genes listed for only part of it)
Step 1: (GlcNAc)3 (Man)5 (Asn)1 => (GlcNAc)3 (Man)3 (Asn)1. G00013 + 2 H2O <=> G00014 + 2 alpha-D-Mannose (R05984, EC 3.2.1.114). Catalysed by alpha-mannosidase II: 111054344.
Step 2: (GlcNAc)3 (Man)3 (Asn)1 => (GlcNAc)4 (Man)3 (Asn)1. UDP-N-acetyl-D-glucosamine + G00014 <=> UDP + G00015 (R05985, EC 2.4.1.143). Catalysed by alpha-1,6-mannosyl-glycoprotein beta-1,2-N-acetylglucosaminyltransferase: Mgat2 (111055281).
Step 3: (GlcNAc)4 (Man)3 (Asn)1 => (GlcNAc)5 (Man)3 (Asn)1. Reaction R05986. No gene is listed for this step.
Step 4: From the product of step 2: (GlcNAc)4 (Man)3 (Asn)1 => (GlcNAc)5 (Man)3 (Asn)1. UDP-N-acetyl-D-glucosamine + G00015 <=> UDP + G00020 (R05987, EC 2.4.1.145). Catalysed by alpha-1,3-mannosylglycoprotein beta-1,4-N-acetylglucosaminyltransferase A/B: 111062852, 111052536, 120355868, Mgat4a (111048409).
Step 5: (GlcNAc)5 (Man)3 (Asn)1 => (GlcNAc)6 (Man)3 (Asn)1. Reaction R05991. No gene is listed for this step.
Step 6: (GlcNAc)6 (Man)3 (Asn)1 => (GlcNAc)7 (Man)3 (Asn)1. Reaction R05992. No gene is listed for this step.
Step 7: From the product of step 2: (GlcNAc)4 (Man)3 (Asn)1 => Core fucose. GDP-L-fucose + G00015 <=> GDP + Core fucose (R05988, EC 2.4.1.68). Catalysed by glycoprotein 6-alpha-L-fucosyltransferase: FucT6 (111060402).
Step 8: Core fucose => (Gal)2 (GlcNAc)4 (LFuc)1 (Man)3 (Asn)1. 2 UDP-D-galactose + Core fucose <=> 2 UDP + G00017 (R05989, EC 2.4.1.38). Catalysed by beta-1,4-galactosyltransferase 1: 111053488.
Step 9: (Gal)2 (GlcNAc)4 (LFuc)1 (Man)3 (Asn)1 => DS 3. Reaction R05990. No gene is listed for this step.

Further reactions
  (Glc)3 (GlcNAc)2 (Man)9 (PP-Dol)1 + Protein asparagine => Dolichyl diphosphate + (Glc)3 (GlcNAc)2 (Man)9 (Asn)1. Protein asparagine + G00008 <=> Dolichyl diphosphate + G00009 (R05976, EC 2.4.99.18). Catalysed by dolichyl-diphosphooligosaccharide---protein glycosyltransferase: 111053992, Stt3B (111045264), Stt3A (111045296); dolichyl-diphosphooligosaccharide---protein glycosyltransferase subunit 1 (ribophorin I): 111045068; dolichyl-diphosphooligosaccharide---protein glycosyltransferase subunit 2 (ribophorin II): OstDelta (111059202); dolichyl-diphosphooligosaccharide---protein glycosyltransferase subunit DAD1/OST2: Dad1 (111046672); dolichyl-diphosphooligosaccharide---protein glycosyltransferase subunit DDOST/WBP1: Ost48 (111052073); dolichyl-diphosphooligosaccharide---protein glycosyltransferase subunit MAGT1/TUSC3: Ostgamma (111047288); transmembrane protein 258: kud (111055961).
  Dolichol => Dolichyl phosphate. CTP + Dolichol <=> CDP + Dolichyl phosphate (R01018, EC 2.7.1.108). Catalysed by dolichol kinase: Dolk (111058006).
  GDP-mannose + Dolichyl phosphate => Dolichyl phosphate D-mannose. GDP-mannose + Dolichyl phosphate <=> GDP + Dolichyl phosphate D-mannose (R01009, EC 2.4.1.83). Catalysed by dolichol-phosphate mannosyltransferase: Dpm1 (111054614).
  (GlcNAc)2 (Man)5 (Asn)1 => (GlcNAc)3 (Man)5 (Asn)1. UDP-N-acetyl-D-glucosamine + G00012 <=> UDP + G00013 (R05983, EC 2.4.1.101). Catalysed by alpha-1,3-mannosyl-glycoprotein beta-1,2-N-acetylglucosaminyltransferase: 111047424.
  Dolichyl diphosphate => Dolichyl phosphate. Dolichyl diphosphate + H2O <=> Dolichyl phosphate + Orthophosphate (R01004, EC 3.6.1.43). Catalysed by dolichyldiphosphatase: 111043627.
  Polyprenol => Dolichol. Dolichol + NADP+ <=> Polyprenol + NADPH + H+ (R12299, EC 1.3.1.94). Catalysed by 3-oxo-5-alpha-steroid 4-dehydrogenase 3 / polyprenol reductase: 111060052.
  ditrans,polycis-Polyprenal => Dolichal. Dolichal + NADP+ <=> ditrans,polycis-Polyprenal + NADPH + H+ (R13444, EC 1.3.1.94). Catalysed by 3-oxo-5-alpha-steroid 4-dehydrogenase 3 / polyprenol reductase: 111060052.

Interactions and regulation (reference wiring, genes placed by orthology)
  Key: -> activation, -| inhibition, => induced expression, =| repressed expression, --- binding, -+- dissociation, ..> indirect effect, -/- lost interaction, ... state change.
  alpha-Man-Ib is linked to alpha-Man-Ia (relation type not given)
  alpha-Man-Ia is linked to 111047424 [MGAT1] (relation type not given)

The pathway described above: N-Glycan biosynthesis - Nilaparvata lugens (brown planthopper)
KEGG pathway nlu00510
Class: Metabolism > Glycan biosynthesis and metabolism

Modules complete in this genome
  N-glycan precursor biosynthesis (M00055)
  N-glycosylation by oligosaccharyltransferase (M00072)
  N-glycan precursor trimming (M00073)
